A KEGG organism pathway
Organism: Paracoccus seriniphilus (Prokaryotes > Bacteria > Alphaproteobacteria > Paracoccus)
Projected from a reference pathway through KEGG orthologs, so not all of it need apply to this organism.

Reaction sequence 1
(1) L-Aspartate => Iminoaspartate. L-Aspartate + Oxygen <=> Iminoaspartate + Hydrogen peroxide (R00481, EC 1.4.3.16). Catalysed by L-aspartate oxidase: JHW44_09460.
(2) Iminoaspartate => Quinolinate. Quinolinate + 2 H2O + Orthophosphate <=> Iminoaspartate + Glycerone phosphate (R04292, EC 2.5.1.72). Catalysed by quinolinate synthase: nadA (JHW44_09455).
(3) Quinolinate => Nicotinate D-ribonucleotide. Nicotinate D-ribonucleotide + Diphosphate + CO2 <=> Quinolinate + 5-Phospho-alpha-D-ribose 1-diphosphate (R03348, EC 2.4.2.19). Catalysed by nicotinate-nucleotide pyrophosphorylase (carboxylating): nadC (JHW44_09465).
(4) Nicotinate D-ribonucleotide <=> Deamino-NAD+. ATP + Nicotinate D-ribonucleotide <=> Diphosphate + Deamino-NAD+ (R03005, EC 2.7.7.18). Catalysed by nicotinate-nucleotide adenylyltransferase: JHW44_08330.
(5) Deamino-NAD+ => NAD+. ATP + Deamino-NAD+ + Ammonia <=> AMP + Diphosphate + NAD+ (R00189, EC 6.3.1.5). Catalysed by NAD+ synthase: JHW44_02190.

Reaction sequence 2 (genes listed for only part of it)
(1) Nicotinate => 6-Hydroxynicotinate. Reaction R09473. No gene is listed for this step.
(2) 6-Hydroxynicotinate => 2,5-Dihydroxypyridine. Reaction R08764. No gene is listed for this step.
(3) 2,5-Dihydroxypyridine => N-Formylmaleamic acid. 2,5-Dihydroxypyridine + Oxygen <=> N-Formylmaleamic acid (R09125, EC 1.13.11.9). Catalysed by 2,5-dihydroxypyridine 5,6-dioxygenase: JHW44_20155.
(4) N-Formylmaleamic acid => Maleamate. N-Formylmaleamic acid + H2O <=> Maleamate + Formate (R09126, EC 3.5.1.106). Catalysed by N-formylmaleamate deformylase: JHW44_20160.
(5) Maleamate => Maleic acid. Reaction R03540. No gene is listed for this step.
(6) Maleic acid <=> Fumarate (R01087, EC 5.2.1.1). Catalysed by maleate isomerase: JHW44_09340, ndpH (JHW44_20165).

Further reactions
  Succinate semialdehyde => Succinate. Succinate semialdehyde + NAD+ + H2O <=> Succinate + NADH + H+ (R00713, EC 1.2.1.16). Catalysed by succinate-semialdehyde dehydrogenase / glutarate-semialdehyde dehydrogenase: JHW44_02070, JHW44_13980, JHW44_17020, JHW44_18610, JHW44_19395.
  Succinate semialdehyde => Succinate. Succinate semialdehyde + NADP+ + H2O <=> Succinate + NADPH + H+ (R00714, EC 1.2.1.16, 1.2.1.79). Catalysed by succinate-semialdehyde dehydrogenase / glutarate-semialdehyde dehydrogenase: JHW44_02070, JHW44_13980, JHW44_17020, JHW44_18610, JHW44_19395.
  Nicotinate D-ribonucleotide <=> Nicotinate. Nicotinate D-ribonucleotide + Diphosphate + ADP + Orthophosphate <=> Nicotinate + 5-Phospho-alpha-D-ribose 1-diphosphate + ATP + H2O + H+ (R01724, EC 6.3.4.21). Catalysed by nicotinate phosphoribosyltransferase: pncB (JHW44_13225).
  Nicotinate D-ribonucleotide => Nicotinate D-ribonucleoside. Nicotinate D-ribonucleotide + H2O <=> Nicotinate D-ribonucleoside + Orthophosphate (R03346, EC 3.1.3.5). Catalysed by 5'/3'-nucleotidase: surE (JHW44_10255); 5'-nucleotidase / UDP-sugar diphosphatase: JHW44_04930.
  Nicotinate D-ribonucleoside <=> Nicotinate. Nicotinate D-ribonucleoside + Orthophosphate <=> Nicotinate + alpha-D-Ribose 1-phosphate + H+ (R02295, EC 2.4.2.1). Catalysed by purine-nucleoside phosphorylase: JHW44_02835.
  Deamino-NAD+ => Nicotinate D-ribonucleotide. Deamino-NAD+ + H2O <=> AMP + Nicotinate D-ribonucleotide (R03004, EC 3.6.1.22, 3.6.1.9). Catalysed by NAD+ diphosphatase: nudC (JHW44_17675); nucleoside triphosphate diphosphatase: mazG (JHW44_11030).
  Nicotinamide => Nicotinate. Nicotinamide + H2O <=> Nicotinate + Ammonia (R01268, EC 3.5.1.19). Catalysed by nicotinamidase/pyrazinamidase: pncA (JHW44_13220).
  NAD+ => Nicotinamide D-ribonucleotide. NAD+ + H2O <=> AMP + Nicotinamide D-ribonucleotide (R00103, EC 3.6.1.22, 3.6.1.9). Catalysed by NAD+ diphosphatase: nudC; nucleoside triphosphate diphosphatase: mazG.
  Nicotinamide D-ribonucleotide <=> NAD+. ATP + Nicotinamide D-ribonucleotide <=> Diphosphate + NAD+ (R00137, EC 2.7.7.18). Catalysed by nicotinate-nucleotide adenylyltransferase: JHW44_08330.
  NAD+ => NADP+. ATP + NAD+ <=> ADP + NADP+ (R00104, EC 2.7.1.23). Catalysed by NAD+ kinase: JHW44_09540.
  NAD+ => Nicotinamide. NAD+ + Histone N6-acetyl-L-lysine + H2O <=> Nicotinamide + Histone-L-lysine + O-Acetyl-ADP-ribose + H+ (R10633, EC 2.3.1.286). Catalysed by NAD-dependent protein deacetylase/lipoamidase: JHW44_10305.
  NAD+ => Nicotinamide. NAD+ + Protein N6-acetyl-L-lysine + H2O <=> Nicotinamide + Protein lysine + O-Acetyl-ADP-ribose + H+ (R10634, EC 2.3.1.286). Catalysed by NAD-dependent protein deacetylase/lipoamidase: JHW44_10305.
  NAD+ <=> NADP+. NADPH + NAD+ + H+ <=> NADP+ + NADH + H+ (R13176, EC 7.1.1.1). Catalysed by proton-translocating NAD(P)+ transhydrogenase subunit alpha: JHW44_05975; proton-translocating NAD(P)+ transhydrogenase subunit beta: JHW44_05980.
  Nicotinamide D-ribonucleotide => Nicotinate D-ribonucleotide. Nicotinamide D-ribonucleotide + H2O <=> Nicotinate D-ribonucleotide + Ammonia (R02322, EC 3.5.1.42). Catalysed by nicotinamide-nucleotide amidase: JHW44_08425.
  Nicotinamide D-ribonucleotide => Nicotinamide-beta-riboside. Nicotinamide D-ribonucleotide + H2O <=> Nicotinamide-beta-riboside + Orthophosphate (R02323, EC 3.1.3.5). Catalysed by 5'/3'-nucleotidase: surE; 5'-nucleotidase / UDP-sugar diphosphatase: JHW44_04930.
  Nicotinamide-beta-riboside <=> Nicotinamide. Nicotinamide-beta-riboside + Orthophosphate <=> Nicotinamide + alpha-D-Ribose 1-phosphate (R02294, EC 2.4.2.1). Catalysed by purine-nucleoside phosphorylase: JHW44_02835.

Compounds on the reference map, across all species
NAD+; NADP+; Pyruvate; Succinate; L-Aspartate; Glycerone phosphate; Fumarate; Nicotinamide; Propanoate; Succinate semialdehyde; Nicotinate; 4-Aminobutanoate; Nicotinamide D-ribonucleotide; Nicotine; Deamino-NAD+; 2,3-Dimethylmaleate; 6-Hydroxynicotinate; (S)-6-Hydroxynicotine; 2,5-Dihydroxypyridine; Nicotinate D-ribonucleotide; 6-Hydroxypseudooxynicotine; Maleic acid; Maleamate; Methylitaconate; 1-Methylnicotinamide; 2-Methyleneglutarate; (R)-6-Hydroxynicotine; 2,6-Dihydroxypyridine; Nicotinamide-beta-riboside; 2,3,6-Trihydroxypyridine; (2R,3S)-2,3-Dimethylmalate; Quinolinate; 6-Oxo-1,4,5,6-tetrahydronicotinate; Nicotinurate; Iminoaspartate; Nicotinate D-ribonucleoside; N1-Methyl-2-pyridone-5-carboxamide; N1-Methyl-4-pyridone-5-carboxamide; 1-Methylpyrrolinium; 2,6-Dihydroxynicotinate; 2,6-Dihydroxypseudooxynicotine; 4-Methylaminobutyrate; 2,6-Dihydroxy-N-methylmyosmine; Blue pigment; 2-Formylglutarate; (R)-Nicotine; (S)-2-(Hydroxymethyl)glutarate; N-Formylmaleamic acid; 4-Oxo-1-(3-pyridyl)-1-butanone; 3-Succinoylpyridine; 6-Hydroxy-3-succinoylpyridine; Pseudooxynicotine; 3,3'-Bipyridine-2,2',5,5',6,6'-hexol; 5-(N-Methyl-4,5-dihydro-1H-pyrrol-2-yl)pyridin-2-ol; N-Methylmyosmine

This pathway is Nicotinate and nicotinamide metabolism - Paracoccus seriniphilus.
KEGG pathway psew00760
Class: Metabolism > Metabolism of cofactors and vitamins

Modules complete in this genome
  NAD biosynthesis, aspartate => quinolinate => NAD (M00115)

Related pathways
  Citrate cycle (TCA cycle); Alanine, aspartate and glutamate metabolism; Tryptophan metabolism; Pyruvate metabolism; C5-Branched dibasic acid metabolism
